A KEGG organism pathway
Organism: Crotalus tigris (Tiger rattlesnake) (Eukaryotes > Animals > Reptiles > Squamata)
Genes are placed on KEGG's reference pathway by orthology. The organism may not use every step.

Reaction sequence 1
1. Pyruvate + Thiamin diphosphate => 2-(alpha-Hydroxyethyl)thiamine diphosphate. Pyruvate + Thiamin diphosphate <=> 2-(alpha-Hydroxyethyl)thiamine diphosphate + CO2 (R00014, EC 1.2.4.1). Catalysed by pyruvate dehydrogenase E1 component subunit alpha: PDHA1 (120314287); pyruvate dehydrogenase E1 component subunit beta: PDHB (120300524).
2. 2-(alpha-Hydroxyethyl)thiamine diphosphate + Enzyme N6-(lipoyl)lysine <=> [Dihydrolipoyllysine-residue acetyltransferase] S-acetyldihydrolipoyllysine + Thiamin diphosphate (R03270, EC 1.2.4.1). Catalysed by pyruvate dehydrogenase E1 component subunit alpha: PDHA1; pyruvate dehydrogenase E1 component subunit beta: PDHB.
3. [Dihydrolipoyllysine-residue acetyltransferase] S-acetyldihydrolipoyllysine <=> Acetyl-CoA + Enzyme N6-(dihydrolipoyl)lysine. Acetyl-CoA + Enzyme N6-(dihydrolipoyl)lysine <=> CoA + [Dihydrolipoyllysine-residue acetyltransferase] S-acetyldihydrolipoyllysine (R02569, EC 2.3.1.12). Catalysed by pyruvate dehydrogenase E2 component (dihydrolipoyllysine-residue acetyltransferase): DLAT (120311257).
* Alternative to steps 1-3: Pyruvate => Acetyl-CoA. Pyruvate + CoA + NAD+ <=> Acetyl-CoA + CO2 + NADH + H+ (R00209, EC 1.2.1.104). Catalysed by pyruvate dehydrogenase E1 component subunit alpha: PDHA1; pyruvate dehydrogenase E1 component subunit beta: PDHB; dihydrolipoyl dehydrogenase: DLD (120313017); pyruvate dehydrogenase E2 component (dihydrolipoyllysine-residue acetyltransferase): DLAT.
4. Enzyme N6-(dihydrolipoyl)lysine <=> Enzyme N6-(lipoyl)lysine. Enzyme N6-(dihydrolipoyl)lysine + NAD+ <=> Enzyme N6-(lipoyl)lysine + NADH + H+ (R07618, EC 1.8.1.4). Catalysed by dihydrolipoyl dehydrogenase: DLD.

Further reactions
* (S)-Malate <=> Pyruvate + CO2. (S)-Malate + NADP+ <=> Pyruvate + CO2 + NADPH + H+ (R00216, EC 1.1.1.40). Catalysed by malate dehydrogenase (oxaloacetate-decarboxylating)(NADP+): ME3 (120307817), ME1 (120304194).
* Oxaloacetate <=> (S)-Malate. (S)-Malate + NAD+ <=> Oxaloacetate + NADH + H+ (R00342, EC 1.1.1.37). Catalysed by malate dehydrogenase: MDH1 (120307840); malate dehydrogenase: MDH2 (120304261).
* Phosphoenolpyruvate => Pyruvate. ATP + Pyruvate <=> ADP + Phosphoenolpyruvate (R00200, EC 2.7.1.40). Catalysed by pyruvate kinase: PKM (120306394); pyruvate kinase isozymes R/L: PKLR (120317061).
* Acetyl phosphate => Acetate. Acetyl phosphate + H2O <=> Acetate + Orthophosphate (R00317, EC 3.6.1.7). Catalysed by acylphosphatase: ACYP1 (120311773), ACYP2 (120308365), 120318530.
* Acetyl-CoA => Acetate. Acetyl-CoA + H2O <=> CoA + Acetate (R00227, EC 3.1.2.1). Catalysed by acetyl-CoA hydrolase: ACOT12 (120297757).
* Acetate <=> Acetyl adenylate. ATP + Acetate <=> Diphosphate + Acetyl adenylate (R00316, EC 6.2.1.1). Catalysed by acetyl-CoA synthetase: 120311786, ACSS2 (120297021), ACSS1 (120297815).
* Acetyl adenylate <=> Acetyl-CoA. Acetyl adenylate + CoA <=> AMP + Acetyl-CoA (R00236, EC 6.2.1.1). Catalysed by acetyl-CoA synthetase: 120311786, ACSS2, ACSS1.
* Acetyl-CoA => Acetoacetyl-CoA. 2 Acetyl-CoA <=> CoA + Acetoacetyl-CoA (R00238, EC 2.3.1.9). Catalysed by acetyl-CoA C-acetyltransferase: ACAT1 (120298523), 120314791, 120314792, 120314808.
* (S)-Malate <=> Pyruvate. (S)-Malate + NAD+ <=> Pyruvate + CO2 + NADH + H+ (R00214, EC 1.1.1.38). Catalysed by malate dehydrogenase (oxaloacetate-decarboxylating): ME2 (120296774).
* Pyruvate => Oxaloacetate. ATP + Pyruvate + HCO3- <=> ADP + Orthophosphate + Oxaloacetate (R00344, EC 6.4.1.1). Catalysed by pyruvate carboxylase: PC (120296935).
* Acetyl-CoA => Malonyl-CoA. ATP + Acetyl-CoA + HCO3- <=> ADP + Orthophosphate + Malonyl-CoA (R00742, EC 6.4.1.2). Catalysed by acetyl-CoA carboxylase / biotin carboxylase 2: ACACB (120316750); acetyl-CoA carboxylase / biotin carboxylase 1: ACACA (120311202).
* (R)-Lactate => Pyruvate. (R)-Lactate + 2 Ferricytochrome c <=> Pyruvate + 2 Ferrocytochrome c + 2 H+ (R00197, EC 1.1.2.4). Catalysed by D-lactate dehydrogenase (cytochrome): LDHD (120312670).
* Phosphoenolpyruvate => Pyruvate. Nucleoside triphosphate + Pyruvate <=> NDP + Phosphoenolpyruvate (R02320, EC 2.7.1.40). Catalysed by pyruvate kinase: PKM; pyruvate kinase isozymes R/L: PKLR.
* Oxaloacetate <=> Phosphoenolpyruvate. GTP + Oxaloacetate <=> GDP + Phosphoenolpyruvate + CO2 (R00431, EC 4.1.1.32). Catalysed by phosphoenolpyruvate carboxykinase (GTP): PCK2 (120305783), PCK1 (120307935).
* Oxaloacetate <=> Phosphoenolpyruvate. ITP + Oxaloacetate <=> IDP + Phosphoenolpyruvate + CO2 (R00726, EC 4.1.1.32). Catalysed by phosphoenolpyruvate carboxykinase (GTP): PCK2, PCK1.
* (S)-Malate <=> Fumarate. (S)-Malate <=> Fumarate + H2O (R01082, EC 4.2.1.2). Catalysed by fumarate hydratase, class II: FH (120303022).
* (S)-Lactate <=> Pyruvate. (S)-Lactate + NAD+ <=> Pyruvate + NADH + H+ (R00703, EC 1.1.1.27). Catalysed by L-lactate dehydrogenase: LDHA (120311377), LDHB (120309798).
* Ethanol <=> Acetaldehyde. Ethanol + NADP+ <=> Acetaldehyde + NADPH + H+ (R00746, EC 1.1.1.2). Catalysed by alcohol dehydrogenase (NADP+): AKR1A1 (120310790).
* Acetaldehyde <=> Acetate. Acetaldehyde + NAD+ + H2O <=> Acetate + NADH + H+ (R00710, EC 1.2.1.3). Catalysed by aldehyde dehydrogenase (NAD+): ALDH16A1 (120304527), ALDH3A2 (120316530), ALDH2 (120316669); aldehyde dehydrogenase family 9 member A1: ALDH9A1 (120300230); aldehyde dehydrogenase family 7 member A1: ALDH7A1 (120304059).
* Ethanol <=> Acetaldehyde. Ethanol + NAD+ <=> Acetaldehyde + NADH + H+ (R00754, EC 1.1.1.1). Catalysed by S-(hydroxymethyl)glutathione dehydrogenase / alcohol dehydrogenase: 120316102; alcohol dehydrogenase 1/7: 120316094, 120316095, 120316099, 120316104.
* (R)-S-Lactoylglutathione => (R)-Lactate. (R)-S-Lactoylglutathione + H2O <=> Glutathione + (R)-Lactate (R01736, EC 3.1.2.6). Catalysed by hydroxyacylglutathione hydrolase: HAGH (120310878).
* (R)-Lactaldehyde <=> Methylglyoxal. (R)-Lactaldehyde + NAD+ <=> Methylglyoxal + NADH + H+ (R02527, EC 1.1.1.79). Catalysed by glyoxylate/hydroxypyruvate reductase: GRHPR (120308578).
* (R)-S-Lactoylglutathione <=> Methylglyoxal. (R)-S-Lactoylglutathione <=> Glutathione + Methylglyoxal (R02530, EC 4.4.1.5). Catalysed by lactoylglutathione lyase: GLO1 (120309633).

Compounds on the reference map, across all species
Pyruvate; Acetyl-CoA; Acetate; Oxaloacetate; Succinate; Formate; Thiamin diphosphate; Phosphoenolpyruvate; Malonyl-CoA; Acetaldehyde; Fumarate; (S)-Malate; (S)-Lactate; Acetyl phosphate; (R)-Lactate; Acetoacetyl-CoA; (S)-Lactaldehyde; Ethanol; Methylglyoxal; (R)-Lactaldehyde; (R)-2-Hydroxybutane-1,2,4-tricarboxylate; (R)-2-Ethylmalate; alpha-Isopropylmalate; Acetylenedicarboxylate; (R)-S-Lactoylglutathione; 2-Hydroxyethylenedicarboxylate; 2-(alpha-Hydroxyethyl)thiamine diphosphate; Acetyl adenylate; 2-Propylmalate; Enzyme N6-(lipoyl)lysine; Enzyme N6-(dihydrolipoyl)lysine; [Dihydrolipoyllysine-residue acetyltransferase] S-acetyldihydrolipoyllysine

Name of this pathway: Pyruvate metabolism - Crotalus tigris (Tiger rattlesnake)
KEGG pathway ctig00620
Class: Metabolism > Carbohydrate metabolism

Modules complete in this genome
* Pyruvate oxidation, pyruvate => acetyl-CoA (M00307)

Related pathways
* Glycolysis / Gluconeogenesis; Citrate cycle (TCA cycle); Fatty acid biosynthesis; Alanine, aspartate and glutamate metabolism; Glycine, serine and threonine metabolism; Valine, leucine and isoleucine biosynthesis; Glyoxylate and dicarboxylate metabolism; Propanoate metabolism; Butanoate metabolism; Nicotinate and nicotinamide metabolism
